MapMan bin: RNA biosynthesis > transcriptional regulation > C2C2 transcription factor superfamily > transcription factor (DOF)
Species: Physcomitrium patens
Database: MapMan bin assignment (MapMan store resource 542)
Identifier: 15.5.1.5
Parent bin: RNA biosynthesis > transcriptional regulation > C2C2 transcription factor superfamily

Genes assigned to this bin (27):
- pp3c10_25160v3.1
- pp3c12_22390v3.1
- pp3c13_2000v3.1
- pp3c13_21190v3.1
- pp3c14_21520v3.1
- pp3c14_24190v3.1
- pp3c15_3180v3.1
- pp3c16_6460v3.1
- pp3c16_6810v3.1
- pp3c17_18340v3.1
- pp3c17_18350v3.1
- pp3c17_23300v3.1
- pp3c17_3860v3.1
- pp3c17_7930v3.1
- pp3c19_19050v3.1
- pp3c1_1300v3.1
- pp3c22_5870v3.1
- pp3c26_1490v3.1
- pp3c2_26790v3.1
- pp3c2_26900v3.1
- pp3c3_26370v3.1
- pp3c3_950v3.1
- pp3c4_850v3.1
- pp3c5_14440v3.1
- pp3c6_13355v3.1
- pp3c6_13360v3.1
- pp3c9_4910v3.1
